Pathway: Starch and sucrose metabolism - Orbus mooreae
KEGG pathway omo00500
Organism: Orbus mooreae (Prokaryotes > Bacteria > other Gammaproteobacteria > Orbus)
Projected from a reference pathway through KEGG orthologs, so not all of it need apply to this organism.
Class: Metabolism > Carbohydrate metabolism

Reactions:
D-Glucose 1-phosphate => UDP-glucose. UTP + D-Glucose 1-phosphate <=> Diphosphate + UDP-glucose (R00289, EC 2.7.7.9). Catalysed by UTP--glucose-1-phosphate uridylyltransferase: galU (RHO11_13000).
D-Glucose 1-phosphate <=> D-Glucose 6-phosphate (R08639, EC 5.4.2.2). Catalysed by phosphoglucomutase: pgm (RHO11_06345).
D-Glucose => D-Glucose 6-phosphate. ATP + D-Glucose <=> ADP + D-Glucose 6-phosphate (R00299, EC 2.7.1.2). Catalysed by glucokinase: RHO11_02975.
D-Glucose 6-phosphate <=> D-Fructose 6-phosphate (R00771, EC 5.3.1.9). Catalysed by glucose-6-phosphate isomerase: pgi (RHO11_09575).
alpha,alpha'-Trehalose 6-phosphate => D-Glucose + D-Glucose 6-phosphate. H2O + alpha,alpha'-Trehalose 6-phosphate <=> D-Glucose + D-Glucose 6-phosphate (R00837, EC 3.2.1.93). Catalysed by trehalose-6-phosphate hydrolase: treC (RHO11_02475).
alpha,alpha-Trehalose => alpha,alpha'-Trehalose 6-phosphate. alpha,alpha-Trehalose + Protein N(pi)-phospho-L-histidine <=> alpha,alpha'-Trehalose 6-phosphate + Protein histidine (R02780, EC 2.7.1.201). Catalysed by sugar PTS system EIIA component: RHO11_00540, crr (RHO11_09570); trehalose PTS system EIIBC or EIIBCA component: treB (RHO11_02480).
Cellobiose => 6-Phospho-beta-D-glucosyl-(1,4)-D-glucose. Protein N(pi)-phospho-L-histidine + Cellobiose <=> Protein histidine + 6-Phospho-beta-D-glucosyl-(1,4)-D-glucose (R11172, EC 2.7.1.205). Catalysed by cellobiose PTS system EIIA component: RHO11_04685; cellobiose PTS system EIIB component: RHO11_04680; cellobiose PTS system EIIC component: RHO11_04670.
6-Phospho-beta-D-glucosyl-(1,4)-D-glucose => D-Glucose 6-phosphate + D-Glucose. 6-Phospho-beta-D-glucosyl-(1,4)-D-glucose + H2O <=> D-Glucose + D-Glucose 6-phosphate (R00839, EC 3.2.1.86). Catalysed by 6-phospho-beta-glucosidase: RHO11_04675.
Maltose => Maltose 6'-phosphate. Protein N(pi)-phospho-L-histidine + Maltose <=> Protein histidine + Maltose 6'-phosphate (R04111, EC 2.7.1.208). Catalysed by sugar PTS system EIIA component: RHO11_00540, crr; maltose/glucose PTS system EIICB component: malX (RHO11_09620).
Sucrose => D-Glucose + D-Fructose. Sucrose + H2O <=> D-Fructose + D-Glucose (R00801, EC 3.2.1.26). Catalysed by beta-fructofuranosidase: RHO11_02660, RHO11_03840.
D-Fructose => D-Fructose 6-phosphate. ATP + D-Fructose <=> ADP + D-Fructose 6-phosphate (R00760, EC 2.7.1.4). Catalysed by fructokinase: RHO11_02670, RHO11_04640.
Sucrose 6-phosphate => D-Fructose + D-Glucose 6-phosphate. Sucrose 6-phosphate + H2O <=> D-Fructose + D-Glucose 6-phosphate (R03921, EC 3.2.1.26). Catalysed by beta-fructofuranosidase: RHO11_02660, RHO11_03840.
